Gpr174
Organism: Mus musculus (translated from human by orthology)
Evidence: text mining, prediction, high-throughput screens or automatic expansion of pathway diagrams; not curated as such by hand
Identifier: Q3U507
Protein name: Probable G protein-coupled receptor 174

Text-mined or predicted regulation:
- Transcription factors without a cited paper, each regulates transcription of Gpr174: Ctcf, Esr1, Ets1, Foxa1, Foxp1, Tal1 [PAZAR, DoRothEA confidence D]